# Toluene degradation - Pseudomonas amygdali
KEGG pathway pamg00623
Organism: Pseudomonas amygdali (Prokaryotes > Bacteria > other Gammaproteobacteria > Pseudomonas)
The steps and any description are KEGG's general ones. This genome's genes are matched to them by orthology.
Class: Metabolism > Xenobiotics biodegradation and metabolism

## Reactions
  Benzaldehyde => Benzoate. Benzaldehyde + NAD+ + H2O <=> Benzoate + NADH + H+ (R01419, EC 1.2.1.28). Catalysed by benzaldehyde dehydrogenase (NAD): BKM19_016485.
  3-Hydroxybenzaldehyde => 3-Hydroxybenzoate. 3-Hydroxybenzaldehyde + NAD+ + H2O <=> 3-Hydroxybenzoate + NADH + H+ (R07667, EC 1.2.1.28). Catalysed by benzaldehyde dehydrogenase (NAD): BKM19_016485.
  4-Hydroxybenzaldehyde => 4-Hydroxybenzoate. 4-Hydroxybenzaldehyde + NAD+ + H2O <=> 4-Hydroxybenzoate + NADH + H+ (R01293, EC 1.2.1.28). Catalysed by benzaldehyde dehydrogenase (NAD): BKM19_016485.
  4-Methylcatechol => 3-Methyl-cis,cis-hexadienedioate. 4-Methylcatechol + Oxygen <=> 3-Methyl-cis,cis-hexadienedioate (R05299, EC 1.13.11.1). Catalysed by catechol 1,2-dioxygenase: catA (BKM19_019750).
  3-Methyl-cis,cis-hexadienedioate => 4-Methylmuconolactone. 4-Methylmuconolactone <=> 3-Methyl-cis,cis-hexadienedioate (R05300, EC 5.5.1.1). Catalysed by muconate cycloisomerase: BKM19_019760.
  3-Methyl-cis,cis-hexadienedioate <=> 3-Methylmuconolactone (R09229, EC 5.5.1.1). Catalysed by muconate cycloisomerase: BKM19_019760.
  3-Chloro-2-methyldienelactone => 3-Chloro-2-methylmaleylacetate. 3-Chloro-2-methyldienelactone + H2O <=> 3-Chloro-2-methylmaleylacetate (R09220, EC 3.1.1.45). Catalysed by carboxymethylenebutenolidase: BKM19_019810, BKM19_015695.
  2-Chloro-5-methyl-cis-dienelactone => 2-Chloro-5-methylmaleylacetate. 2-Chloro-5-methyl-cis-dienelactone + H2O <=> 2-Chloro-5-methylmaleylacetate (R09222, EC 3.1.1.45). Catalysed by carboxymethylenebutenolidase: BKM19_019810, BKM19_015695.
